Organism: Halodesulfovibrio spirochaetisodalis. Proteins placed by automatic annotation (unreviewed entries).

Sub-pathway: isopentenyl diphosphate from 1-deoxy-D-xylulose 5-phosphate
Step 1 of 6: 1-deoxy-D-xylulose-5-phosphate reductoisomerase (EC 1.1.1.267). Genes: dxr (SP90_02680, A0A1B7XL40)
  2-C-methyl-D-erythritol 4-phosphate + NADP(+) = 1-deoxy-D-xylulose 5-phosphate + NADPH + H(+) [RHEA:13717]
Step 3 of 6: 4-(cytidine 5'-diphospho)-2-C-methyl-D-erythritol kinase (EC 2.7.1.148). Genes: ispE (SP90_03170, A0A1B7XJF0)
  4-CDP-2-C-methyl-D-erythritol + ATP = 4-CDP-2-C-methyl-D-erythritol 2-phosphate + ADP + H(+) [RHEA:18437]
Step 4 of 6: 2-C-methyl-D-erythritol 2,4-cyclodiphosphate synthase (EC 4.6.1.12); 2-C-methyl-D-erythritol 4-phosphate cytidylyltransferase (EC 2.7.7.60). Genes: ispDF (SP90_03450, A0A1B7XJL7)
  4-CDP-2-C-methyl-D-erythritol 2-phosphate = 2-C-methyl-D-erythritol 2,4-cyclic diphosphate + CMP [RHEA:23864]
  2-C-methyl-D-erythritol 4-phosphate + CTP + H(+) = 4-CDP-2-C-methyl-D-erythritol + diphosphate [RHEA:13429]
Step 5 of 6: (E)-4-hydroxy-3-methylbut-2-enyl-diphosphate synthase (flavodoxin) (EC 1.17.7.3). Genes: ispG (SP90_00745, A0A1B7XQ11)
  (2E)-4-hydroxy-3-methylbut-2-enyl diphosphate + oxidized [flavodoxin] + H2O + 2 H(+) = 2-C-methyl-D-erythritol 2,4-cyclic diphosphate + reduced [flavodoxin] [RHEA:43604]
Step 6 of 6: 4-hydroxy-3-methylbut-2-enyl diphosphate reductase (EC 1.17.7.4). Genes: ispH (SP90_10380, A0A1B7XBN9)
  isopentenyl diphosphate + 2 oxidized [2Fe-2S]-[ferredoxin] + H2O = (2E)-4-hydroxy-3-methylbut-2-enyl diphosphate + 2 reduced [2Fe-2S]-[ferredoxin] + 2 H(+) [RHEA:24488]
  dimethylallyl diphosphate + 2 oxidized [2Fe-2S]-[ferredoxin] + H2O = (2E)-4-hydroxy-3-methylbut-2-enyl diphosphate + 2 reduced [2Fe-2S]-[ferredoxin] + 2 H(+) [RHEA:24825]

Pathway: isopentenyl diphosphate biosynthesis via DXP pathway (isoprenoid biosynthesis) in Halodesulfovibrio spirochaetisodalis.
